Protein biosynthesis > ribosome biogenesis > small ribosomal subunit (SSU) > SSU proteome > component RPS2
Chlamydomonas reinhardtii, MapMan bin assignment (PLAZA 5.0)

Identifier: 17.1.3.1.2
Parent bin: Protein biosynthesis > ribosome biogenesis > small ribosomal subunit (SSU) > SSU proteome

Genes assigned to this bin (1):
- CHLRE_01g039250v5 (ribosomal protein S2;uncharacterized protein)
